Organism: Celeribacter halophilus. Proteins placed by automatic annotation (unreviewed entries).

Sub-pathway: L-seryl-tRNA(Sec) from L-serine and tRNA(Sec)
Step 1 of 1: serine--tRNA ligase (EC 6.1.1.11). Genes: serS (SAMN04488138_10368, A0A1I3PU73)
  tRNA(Sec) + L-serine + ATP = L-seryl-tRNA(Sec) + AMP + diphosphate + H(+) [RHEA:42580]
  tRNA(Ser) + L-serine + ATP = L-seryl-tRNA(Ser) + AMP + diphosphate + H(+) [RHEA:12292]

Pathway: selenocysteinyl-tRNA(Sec) biosynthesis (aminoacyl-trna biosynthesis) in Celeribacter halophilus.
